1,6-anhydro-N-acetylmuramate degradation in Sulfitobacter undariae

Class: Amino-sugar metabolism. Proteins placed by automatic annotation (unreviewed entries).

Member: anhydro-N-acetylmuramic acid kinase (EC 2.7.1.170). Genes: anmK (GGR95_001525, A0A7W6E429)
  1,6-anhydro-N-acetyl-beta-muramate + ATP + H2O = N-acetyl-D-muramate 6-phosphate + ADP + H(+) [RHEA:24952]
